EMBL GEMs Sinorhizobium fredii NGR234: genome-scale metabolic model of Sinorhizobium fredii NGR234
Built automatically with CarveMe from the RefSeq genome (Machado et al. 2018, PMID 30192979).

The model has 1972 reactions, 1384 metabolites and 1220 genes. Metabolites by compartment: cytosol 945, periplasm 241, extracellular space 198.
The model file names no subsystems; reactions are grouped by the subsystem or pathway that their identifiers have in BiGG, VMH, KEGG or MetaCyc, so a group may be only a fragment of its pathway.

Subsystems (reactions, genes):
- Exchange and demand reactions: 198, 0
- Transport, Inner Membrane: 153, 151
- Cofactor and Prosthetic Group Biosynthesis: 138, 131
- Glycerophospholipid metabolism: 133, 23
- Alternate Carbon Metabolism: 132, 131
- Cell Envelope Biosynthesis: 124, 59
- Transport, Outer Membrane Porin: 99, 5
- Nucleotide Salvage Pathway: 99, 79
- Transport: 91, 135
- Membrane Lipid Metabolism: 59, 35
- Inorganic Ion Transport and Metabolism: 45, 40
- Arginine and proline metabolism: 31, 41
- Murein Recycling: 30, 26
- Transport, Outer Membrane: 22, 7
- Transport, extracellular: 22, 22
- Purine and Pyrimidine Biosynthesis: 22, 23
- Glycolysis / Gluconeogenesis: 22, 35
- Methionine Metabolism: 21, 20
- Oxidative Phosphorylation: 21, 31
- Valine, leucine, and isoleucine metabolism: 20, 25
- Tyrosine, Tryptophan, and Phenylalanine Metabolism: 19, 28
- PHAs Metabolism: 18, 2
- Reactions with no subsystem: 18, 17
- Lysine metabolism: 16, 13
- Amino acids and related molecules: 16, 11
- Lipopolysaccharide Biosynthesis / Recycling: 16, 14
- Histidine metabolism: 15, 22
- Folate Metabolism: 15, 19
- Threonine and Lysine Metabolism: 13, 19
- Pentose phosphate pathway: 13, 15
- Murein Biosynthesis: 12, 9
- Cysteine Metabolism: 12, 22
- Aromatic Compounds Degradation, B Ketoadipate pathway: 11, 11
- Glycine and Serine Metabolism: 11, 17
- Carbohydrates and related molecules: 10, 6
- Membrane Metabolism: 10, 1
- Pyruvate metabolism: 9, 14
- Citric Acid Cycle: 9, 15
- 4 hydroxyphenylacetate catabolism: 8, 11
- Alanine and Aspartate Metabolism: 8, 16
- Amino Acid Metabolism: 7, 5
- Nitrogen metabolism: 7, 9
- Valine, leucine and isoleucine degradation: 7, 6
- Phosphate and sulfur: 7, 1
- Tyrosine metabolism: 6, 7
- Nucleotides and nucleic acids: 6, 6
- Anaplerotic Reactions: 6, 8
- Lipids: 5, 1
- Vitamins and Cofactor Biosynthesis: 5, 6
- Sulfur metabolism: 5, 5
- Fatty Acid Metabolism: 5, 0
- Glutamate metabolism: 5, 11
- NAD Metabolism: 5, 4
- Nucleotides: 4, 4
- Methylglyoxal Metabolism: 4, 8
- Aromatic Compound degradation: 4, 1
- Butanoate metabolism: 4, 3
- Xylan Metabolism: 4, 1
- Glycine, serine, alanine, and threonine metabolism: 4, 5
- Glycolysis: 3, 4
- Aromatic Acid Breakdown: 3, 7
- Fatty Acid Degradation: 3, 3
- Propanoate metabolism: 3, 4
- Lysine biosynthesis: 3, 2
- TCA cycle: 3, 4
- Glycerolipid metabolism: 3, 6
- ATP-driven transport: 3, 11
- Glycine, serine and threonine metabolism: 3, 3
- Other Amino Acid Metabolism: 3, 5
- Pyrimidine catabolism: 3, 3
- Polyprenyl Metabolism: 3, 2
- Fatty acid activation: 3, 2
- Fructose and mannose metabolism: 3, 4
- Membrane bioenergetics: 3, 1
- Central Metabolism: 3, 6
- Galactose metabolism: 3, 1
- Glyoxylate Metabolism: 3, 3
- Glyoxylate and dicarboxylate metabolism: 3, 8
- Mannan Metabolism: 3, 1
- Pentose and glucuronate interconversions: 3, 4
- Nucleotide Metabolism: 2, 3
- Redox Metabolism: 2, 3
- Alternate Carbon and Nitrogen source, Amines and Polyamines Metabolism: 2, 3
- Starch and sucrose metabolism: 2, 3
- Riboflavin metabolism: 2, 2
- Putative Transporters: 2, 1
- Glucan Metabolism: 2, 2
- Terpenoid backbone biosynthesis: 2, 2
- Pyrimidine metabolism: 2, 1
- Laminarine Metabolism: 2, 2
- Sugar Metabolism: 2, 1
- Energy Metabolism: 2, 4
- Biomass and maintenance functions: 2, 2
- Gluconeogenesis: 2, 3
- Respiration: 2, 2
- Benzoate degradation: 1, 2
- Urea cycle and metabolism of amino groups: 1, 1
- Vitamins & Cofactor Biosynthesis: 1, 1
- Pyruvate Met: 1, 1
- Coenzymes and prosthetic groups: 1, 1
- Purine metabolism (De novo): 1, 2
- IMP Biosynthesis: 1, 2
- Stickland Reaction: 1, 1
- Cellulose Metabolism: 1, 1
- Folate biosynthesis: 1, 1
- Phenylacetyl-CoA pathway: 1, 3
- Fatty acid synthesis: 1, 0
- Methane metabolism: 1, 4
- One carbon pool by folate: 1, 3
- Calvin cycle/Pentose phosphate pathway: 1, 1
- Purine metabolism: 1, 1
- Citrate cycle (TCA cycle): 1, 1
- Channel-type facilitator: 1, 6
- Inositol phosphate metabolism: 1, 1
- 1 2 Propanediol Catabolism: 1, 1
- Inositol Metabolism: 1, 1
- Nicotinate and nicotinamide metabolism: 1, 1
- Other: 1, 0
- Glutathione metabolism: 1, 2
- Phenylalanine metabolism: 1, 7
- Vitamin B6 metabolism: 1, 1
- Raffinose Metabolism: 1, 1
- Alternate Carbon source: 1, 1
- PEP-dependent transporter: 1, 0
- Secondary transporters: 1, 0
- Glycogen and sucrose metabolism: 1, 0
- Alanine, aspartate and glutamate metabolism: 1, 1
- Oxidoreduction of electron transfer metabolites: 1, 1
- SUCC transport: 1, 1
- Cofactor and Prosthetic Group Metabolism: 1, 2
- Tryptophan metabolism: 1, 5
- UREA CYCLE: 1, 7
- Transport, ABC system: 1, 5

Biomass reaction Biomass reaction: 0.000215957 10-Formyltetrahydrofolate + 0.497466 L-Alanine + 0.000215957 S-Adenosyl-L-methionine + 0.286451 L-Arginine + 0.233442 L-Asparagine + 0.233442 L-Aspartate + 52.4155 ATP + 0.00504062 Calcium + 0.00504062 Chloride + 0.000557809 Coenzyme A + 9.68419e-05 Co2+ + 0.129292 CTP + 0.000686609 Cu2+ + 0.0886878 L-Cysteine + 0.0253397 DATP + 0.0261638 DCTP + 0.0261638 DGTP + 0.0253397 DTTP + 0.000215957 Flavin adenine dinucleotide oxidized + 0.00650293 Fe2+ + 0.00756142 Fe3+ + 0.254849 L-Glutamine + 0.254849 L-Glutamate + 0.59329 Glycine + 0.208303 GTP + 47.0666 H2O + 0.0917461 L-Histidine + 0.281354 L-Isoleucine + 0.189029 Potassium + 0.436303 L-Leucine + 0.332324 L-Lysine + 0.148832 L-Methionine + 0.00840103 Magnesium + 0.000215957 5,10-Methylenetetrahydrofolate + 0.000669178 Mn2+ + 9.68419e-05 Menaquinol 8 + 0.00177318 Nicotinamide adenine dinucleotide + 0.000432883 Nicotinamide adenine dinucleotide phosphate + 0.179414 L-Phenylalanine + 0.214074 L-Proline + 0.000215957 Pyridoxal 5'-phosphate + 0.000215957 Riboflavin + 0.208977 L-Serine + 0.004201 Sulfate + 0.000215957 5,6,7,8-Tetrahydrofolate + 0.000215957 Thiamine diphosphate + 0.245675 L-Threonine + 0.0550478 L-Tryptophan + 0.133541 L-Tyrosine + 0.0968419 Undecaprenyl-diphospho-N-acetylmuramoyl-(N-acetylglucosamine)-L-ala-D-glu-meso-2,6-diaminopimeloyl-D-ala-D-ala + 0.139553 UTP + 0.409798 L-Valine + 0.000330231 Zinc => 52.2462 ADP + 52.2462 H+ + 52.242 Phosphate + 0.749462 Diphosphate